# Chromatin organisation > post-translational histone modification > PRC1 bifunctional histone ubiquitination and methylation reader complex > associated factors

Organism: Lolium perenne
Source: MapMan bin assignment (PLAZA 5.0)

Chromatin organisation > post-translational histone modification > PRC1 bifunctional histone ubiquitination and methylation reader complex > associated factors > methylation reader (SHL/EBS) (3):
- V3.Lp_chr2_0G10838
- V3.Lp_chr5_0G12292
- V3.Lp_chr7_0.1G5714

Chromatin organisation > post-translational histone modification > PRC1 bifunctional histone ubiquitination and methylation reader complex > associated factors > methylation reader (Alfin) (9):
V3.Lp_chr4_0G10574, V3.Lp_chr6_0G9730, V3.Lp_chr3_0G21416, V3.Lp_chr2_0G5184, V3.Lp_chr1_0G13674, V3.Lp_chr4_0G2676, V3.Lp_chr2_0G16286, V3.Lp_chr1_0G4472, V3.Lp_chr1_0G12418

Chromatin organisation > post-translational histone modification > PRC1 bifunctional histone ubiquitination and methylation reader complex > associated factors > regulatory protein (VAL) (2):
V3.Lp_chr2_0G6804, V3.Lp_chr2_0G3140

Identifier: 12.3.6.2
Parent bin: Chromatin organisation > post-translational histone modification > PRC1 bifunctional histone ubiquitination and methylation reader complex
Child terms with annotated genes: Chromatin organisation > post-translational histone modification > PRC1 bifunctional histone ubiquitination and methylation reader complex > associated factors > methylation reader (SHL/EBS) (3); Chromatin organisation > post-translational histone modification > PRC1 bifunctional histone ubiquitination and methylation reader complex > associated factors > methylation reader (Alfin) (9); Chromatin organisation > post-translational histone modification > PRC1 bifunctional histone ubiquitination and methylation reader complex > associated factors > regulatory protein (VAL) (2)
